Organism: Thellungiella parvula
Source: TparvulaCyc enzyme list, placed on PMN pathways by enzyme name (computationally predicted pathway/genome database)

Reaction steps:
1. thiamine + ATP => H+ + thiamine diphosphate + AMP (EC 2.7.6.2)
   enzyme: thiamine pyrophosphokinase, encoded by TP6G24950, TP1G01880

Genes (2): TP6G24950, TP1G01880

This is the pathway thiamine salvage III

Identifier: PWY-6898
Synonyms: thiamin salvage III
Pathway class: Thiamine Diphosphate Salvage
Evidence in the reference record: computational
